Organism: Varibaculum prostatecancerukia EMRHCC 39, genome GCF_943169825.2 (Actinomycetota); 4 of 4 orthologous groups of one pathway present.

- SerA, Phosphoglycerate dehydrogenase (COG0111; EC 1.1.1.95): KO216_RS03700 (WP_215522965.1, 402 aa)
  (2R)-3-phosphoglycerate + NAD(+) = 3-phosphooxypyruvate + NADH + H(+)
- SerC, Phosphoserine aminotransferase (COG1932; EC 2.6.1.52): KO216_RS07325 (WP_215523579.1, 380 aa)
  (1) O-phospho-L-serine + 2-oxoglutarate = 3-phosphooxypyruvate + L-glutamate. (2) 4-(phosphooxy)-L-threonine + 2-oxoglutarate = (R)-3-hydroxy-2-oxo-4-phosphooxybutanoate + L-glutamate
- SerB, Phosphoserine phosphatase (COG0560; EC 3.1.3.3): KO216_RS08660 (WP_215523804.1, 251 aa)
  (1) O-phospho-L-serine + H2O = L-serine + phosphate. (2) O-phospho-D-serine + H2O = D-serine + phosphate
- GlyA, Glycine/serine hydroxymethyltransferase (COG0112; EC 2.1.2.1): KO216_RS00855 (WP_215522381.1, 430 aa)
  (6R)-5,10-methylene-5,6,7,8-tetrahydrofolate + glycine + H2O = (6S)-5,6,7,8-tetrahydrofolate + L-serine

Pathway or system: Serine biosynthesis.
